Prephenate biosynthesis in Tolumonas auensis DSM 9187

Class: Metabolic intermediate biosynthesis. Proteins placed by automatic annotation (unreviewed entries).

Sub-pathway: prephenate from chorismate
Step 1 of 1: chorismate mutase (EC 5.4.99.5); prephenate dehydrogenase (EC 1.3.1.12). Genes: Tola_1377 (C4LEH5)
  chorismate = prephenate [RHEA:13897]
  prephenate + NAD(+) = 3-(4-hydroxyphenyl)pyruvate + CO2 + NADH [RHEA:13869]
Step 1 of 1: chorismate mutase (EC 5.4.99.5); prephenate dehydratase (EC 4.2.1.51). Genes: Tola_1543 (C4LEY7)
  chorismate = prephenate [RHEA:13897]
  prephenate + H(+) = 3-phenylpyruvate + CO2 + H2O [RHEA:21648]
